Aminoacyl-tRNA biosynthesis - Polynucleobacter tropicus
KEGG pathway ptrp00970
Organism: Polynucleobacter tropicus (Prokaryotes > Bacteria > Betaproteobacteria > Polynucleobacter)
Derived from the reference map by orthology, which does not show that the pathway is active here.
Class: Genetic Information Processing > Translation

Reactions
L-Tyrosine => L-Tyrosyl-tRNA(Tyr). ATP + L-Tyrosine + tRNA(Tyr) <=> AMP + Diphosphate + L-Tyrosyl-tRNA(Tyr) (R02918, EC 6.1.1.1). Catalysed by tyrosyl-tRNA synthetase: DCO17_09355.
L-Alanine => L-Alanyl-tRNA. ATP + L-Alanine + tRNA(Ala) <=> AMP + Diphosphate + L-Alanyl-tRNA (R03038, EC 6.1.1.7). Catalysed by alanyl-tRNA synthetase: DCO17_08610.
L-Arginine => L-Arginyl-tRNA(Arg). ATP + L-Arginine + tRNA(Arg) <=> AMP + Diphosphate + L-Arginyl-tRNA(Arg) (R03646, EC 6.1.1.19). Catalysed by arginyl-tRNA synthetase: DCO17_09845.
L-Asparaginyl-tRNA(Asn) => L-Aspartyl-tRNA(Asn). L-Asparaginyl-tRNA(Asn) + L-Glutamate + Orthophosphate + ADP <=> L-Aspartyl-tRNA(Asn) + L-Glutamine + ATP + H2O (R04212, EC 6.3.5.6). Catalysed by aspartyl-tRNA(Asn)/glutamyl-tRNA(Gln) amidotransferase subunit A: DCO17_10055; aspartyl-tRNA(Asn)/glutamyl-tRNA(Gln) amidotransferase subunit B: gatB (DCO17_10050); aspartyl-tRNA(Asn)/glutamyl-tRNA(Gln) amidotransferase subunit C: DCO17_10060.
L-Cysteine => L-Cysteinyl-tRNA(Cys). ATP + L-Cysteine + tRNA(Cys) <=> AMP + Diphosphate + L-Cysteinyl-tRNA(Cys) (R03650, EC 6.1.1.16). Catalysed by cysteinyl-tRNA synthetase: DCO17_05740.
L-Glutamine => Glutaminyl-tRNA. ATP + L-Glutamine + tRNA(Gln) <=> AMP + Diphosphate + Glutaminyl-tRNA (R03652, EC 6.1.1.18). Catalysed by glutaminyl-tRNA synthetase: DCO17_08625.
Glutaminyl-tRNA => L-Glutamyl-tRNA(Gln). Glutaminyl-tRNA + L-Glutamate + Orthophosphate + ADP <=> L-Glutamyl-tRNA(Gln) + L-Glutamine + ATP + H2O (R03905, EC 6.3.5.7). Catalysed by aspartyl-tRNA(Asn)/glutamyl-tRNA(Gln) amidotransferase subunit A: DCO17_10055; aspartyl-tRNA(Asn)/glutamyl-tRNA(Gln) amidotransferase subunit B: gatB; aspartyl-tRNA(Asn)/glutamyl-tRNA(Gln) amidotransferase subunit C: DCO17_10060.
Glycine => Glycyl-tRNA(Gly). ATP + Glycine + tRNA(Gly) <=> AMP + Diphosphate + Glycyl-tRNA(Gly) (R03654, EC 6.1.1.14). Catalysed by glycyl-tRNA synthetase alpha chain: glyQ (DCO17_09265); glycyl-tRNA synthetase beta chain: DCO17_09270.
L-Histidine => L-Histidyl-tRNA(His). ATP + L-Histidine + tRNA(His) <=> AMP + Diphosphate + L-Histidyl-tRNA(His) (R03655, EC 6.1.1.21). Catalysed by histidyl-tRNA synthetase: DCO17_06520.
L-Isoleucine => L-Isoleucyl-tRNA(Ile). ATP + L-Isoleucine + tRNA(Ile) <=> AMP + Diphosphate + L-Isoleucyl-tRNA(Ile) (R03656, EC 6.1.1.5). Catalysed by isoleucyl-tRNA synthetase: DCO17_08715.
L-Leucine => L-Leucyl-tRNA. ATP + L-Leucine + tRNA(Leu) <=> AMP + Diphosphate + L-Leucyl-tRNA (R03657, EC 6.1.1.4). Catalysed by leucyl-tRNA synthetase: DCO17_01200.
L-Lysine => L-Lysyl-tRNA. ATP + L-Lysine + tRNA(Lys) <=> AMP + Diphosphate + L-Lysyl-tRNA (R03658, EC 6.1.1.6). Catalysed by lysyl-tRNA synthetase, class II: lysS (DCO17_07670).
L-Methionine => L-Methionyl-tRNA. ATP + L-Methionine + tRNA(Met) <=> AMP + Diphosphate + L-Methionyl-tRNA (R03659, EC 6.1.1.10). Catalysed by methionyl-tRNA synthetase: DCO17_03845.
L-Methionyl-tRNA + 10-Formyltetrahydrofolate <=> Tetrahydrofolate + N-Formylmethionyl-tRNA (R03940, EC 2.1.2.9). Catalysed by methionyl-tRNA formyltransferase: DCO17_03825, DCO17_02250, DCO17_10335.
L-Phenylalanine => L-Phenylalanyl-tRNA(Phe). ATP + L-Phenylalanine + tRNA(Phe) <=> AMP + Diphosphate + L-Phenylalanyl-tRNA(Phe) (R03660, EC 6.1.1.20). Catalysed by phenylalanyl-tRNA synthetase alpha chain: DCO17_05870; phenylalanyl-tRNA synthetase beta chain: DCO17_05865.
L-Proline => L-Prolyl-tRNA(Pro). ATP + L-Proline + tRNA(Pro) <=> AMP + Diphosphate + L-Prolyl-tRNA(Pro) (R03661, EC 6.1.1.15). Catalysed by prolyl-tRNA synthetase: DCO17_01040.
L-Serine => L-Seryl-tRNA(Ser). ATP + L-Serine + tRNA(Ser) <=> AMP + Diphosphate + L-Seryl-tRNA(Ser) (R03662, EC 6.1.1.11). Catalysed by seryl-tRNA synthetase: DCO17_04065.
L-Threonine => L-Threonyl-tRNA(Thr). ATP + L-Threonine + tRNA(Thr) <=> AMP + Diphosphate + L-Threonyl-tRNA(Thr) (R03663, EC 6.1.1.3). Catalysed by threonyl-tRNA synthetase: DCO17_05890.
L-Tryptophan => L-Tryptophanyl-tRNA(Trp). ATP + L-Tryptophan + tRNA(Trp) <=> AMP + Diphosphate + L-Tryptophanyl-tRNA(Trp) (R03664, EC 6.1.1.2). Catalysed by tryptophanyl-tRNA synthetase: DCO17_05805.
L-Valine => L-Valyl-tRNA(Val). ATP + L-Valine + tRNA(Val) <=> AMP + Diphosphate + L-Valyl-tRNA(Val) (R03665, EC 6.1.1.9). Catalysed by valyl-tRNA synthetase: DCO17_08595.
L-Aspartate => L-Aspartyl-tRNA(Asp). tRNA(Asp) + L-Aspartate + ATP <=> L-Aspartyl-tRNA(Asp) + Diphosphate + AMP (R05577, EC 6.1.1.12). Catalysed by aspartyl-tRNA synthetase: DCO17_09415.
L-Glutamate => L-Glutamyl-tRNA(Glu). tRNA(Glu) + L-Glutamate + ATP <=> L-Glutamyl-tRNA(Glu) + Diphosphate + AMP (R05578, EC 6.1.1.17). Catalysed by glutamyl-tRNA synthetase: DCO17_05320.
L-Serine => L-Seryl-tRNA(Sec). ATP + L-Serine + tRNA(Sec) <=> AMP + Diphosphate + L-Seryl-tRNA(Sec) (R08218, EC 6.1.1.11). Catalysed by seryl-tRNA synthetase: DCO17_04065.

Other genes on the map
DCO17_05315: tRNA-Ala [K14218]
DCO17_00195: tRNA-Ala [K14218]
DCO17_05015: tRNA-Arg [K14219]
DCO17_04645: tRNA-Arg [K14219]
DCO17_05590: tRNA-Arg [K14219]
DCO17_05630: tRNA-Asn [K14220]
DCO17_05305: tRNA-Asp [K14221]
DCO17_09555: tRNA-Gln [K14223]
DCO17_05310: tRNA-Glu [K14224]
DCO17_02175: tRNA-Gly [K14225]
DCO17_04365: tRNA-His [K14226]
DCO17_00190: tRNA-Ile [K14227]
DCO17_04760: tRNA-Leu [K14228]
DCO17_05415: tRNA-Leu [K14228]
DCO17_03710: tRNA-Leu [K14228]
DCO17_03575: tRNA-Lys [K14229]
DCO17_07630: tRNA-Met [K14230]
DCO17_09170: tRNA-Met [K14230]
DCO17_10305: tRNA-Phe [K14231]
DCO17_05850: tRNA-Pro [K14232]
DCO17_04975: tRNA-Pro [K14232]
DCO17_04070: tRNA-Ser [K14233]
DCO17_00220: tRNA-Thr [K14234]
DCO17_00230: tRNA-Trp [K14235]
DCO17_05390: tRNA-Val [K14237]
DCO17_05895: tRNA-Val [K14237]
